# Enterobacter kobei STW0522-62

Carbohydrate-active enzymes of this genome, by CAZy family (locus or protein name [GenBank protein]).
Taxonomy ID: 208224
Lineage: cellular organisms; Bacteria; Pseudomonadati; Pseudomonadota; Gammaproteobacteria; Enterobacterales; Enterobacteriaceae; Enterobacter; Enterobacter cloacae complex
Glycoside Hydrolases (GH) in 73 proteins; GlycosylTransferases (GT) in 37 proteins; Carbohydrate Esterases (CE) in 6 proteins; Auxiliary Activitys (AA) in 1 proteins; Carbohydrate-Binding Modules (CBM) in 15 proteins

GH1 (5): STW0522ENT62_15060 [BBV86060.1]; STW0522ENT62_36280 [BBV88182.1]; STW0522ENT62_00510 [BBV84605.1]; STW0522ENT62_37890 [BBV88343.1]; STW0522ENT62_33710 [BBV87925.1]
GH2 (1): STW0522ENT62_11100 (LacZ) [BBV85664.1]
GH3 (3): STW0522ENT62_20020 [BBV86556.1]; STW0522ENT62_18730 (NagZ) [BBV86427.1]; STW0522ENT62_30620 [BBV87616.1]
GH4 (3): STW0522ENT62_00210 [BBV84575.1]; STW0522ENT62_19600 [BBV86514.1]; STW0522ENT62_34160 [BBV87970.1]
GH5 (1): STW0522ENT62_06450 [BBV85199.1]
GH8 (2): STW0522ENT62_45620 [BBV89116.1]; STW0522ENT62_45530 [BBV89107.1]
GH13 (7): STW0522ENT62_28730 [BBV87427.1]; STW0522ENT62_45850 [BBV89139.1]; STW0522ENT62_01550 [BBV84709.1]; STW0522ENT62_25430 [BBV87097.1]; STW0522ENT62_23990 [BBV86953.1]; STW0522ENT62_05930 [BBV85147.1]; STW0522ENT62_23140 [BBV86868.1]
GH18 (1): STW0522ENT62_19280 [BBV86482.1]
GH18+CBM5+CBM5 (1): STW0522ENT62_15810 [BBV86135.1]
GH19 (1): STW0522ENT62_32500 [BBV87804.1]
GH19+CBM73 (1): STW0522ENT62_15830 [BBV86137.1]
GH20 (1): STW0522ENT62_05970 [BBV85151.1]
GH23 (6): STW0522ENT62_07580 [BBV85312.1]; STW0522ENT62_15820 [BBV86136.1]; STW0522ENT62_34430 (MltF) [BBV87997.1]; STW0522ENT62_39380 (MltC) [BBV88492.1]; STW0522ENT62_35310 [BBV88085.1]; STW0522ENT62_27250 (EmtA) [BBV87279.1]
GH23+CBM50+CBM50 (1): STW0522ENT62_09630 [BBV85517.1]
GH24 (6): STW0522ENT62_35510 [BBV88105.1]; STW0522ENT62_40510 [BBV88605.1]; STW0522ENT62_45400 (fragment) [BBV89094.1]; STW0522ENT62_41260 [BBV88680.1]; STW0522ENT62_08710 [BBV85425.1]; STW0522ENT62_18040 [BBV86358.1]
GH31 (3): STW0522ENT62_00780 [BBV84632.1]; STW0522ENT62_15110 [BBV86065.1]; STW0522ENT62_47700 [BBV89324.1]
GH32 (2): STW0522ENT62_24150 [BBV86969.1]; STW0522ENT62_30390 [BBV87593.1]
GH36 (1): STW0522ENT62_47370 [BBV89291.1]
GH37 (2): STW0522ENT62_27210 (TreA) [BBV87275.1]; STW0522ENT62_45370 (TreF) [BBV89091.1]
GH38 (2): STW0522ENT62_13890 [BBV85943.1]; STW0522ENT62_05890 [BBV85143.1]
GH43 (1): STW0522ENT62_08560 [BBV85410.1]
GH43+CBM91 (1): STW0522ENT62_06120 [BBV85166.1]
GH65 (1): STW0522ENT62_25360 [BBV87090.1]
GH73 (2): STW0522ENT62_18370 (FlgJ) [BBV86391.1]; STW0522ENT62_01560 (BaX) [BBV84710.1]
GH77 (1): STW0522ENT62_44680 [BBV89022.1]
GH88 (1): STW0522ENT62_16980 [BBV86252.1]
GH102 (1): STW0522ENT62_37280 [BBV88282.1]
GH103 (1): STW0522ENT62_36120 [BBV88166.1]
GH105 (1): STW0522ENT62_28090 [BBV87363.1]
GH127 (1): STW0522ENT62_01510 [BBV84705.1]
GH130 (1): STW0522ENT62_45840 [BBV89138.1]
GH154 (1): STW0522ENT62_16960 [BBV86250.1]
GH186 (2): STW0522ENT62_17660 (MdoG) [BBV86320.1]; STW0522ENT62_23270 (MdoD) [BBV86881.1]
GHnc (2): STW0522ENT62_00280 [BBV84582.1]; STW0522ENT62_18630 [BBV86417.1]
GT2 (11): STW0522ENT62_44930 (ArnC) [BBV89047.1]; STW0522ENT62_29890 (WbbL) [BBV87543.1]; STW0522ENT62_30130 (WcaA) [BBV87567.1]; STW0522ENT62_39590 (PgaC) [BBV88513.1]; STW0522ENT62_45550 (fragment) [BBV89109.1]; STW0522ENT62_01190 [BBV84673.1]; STW0522ENT62_30090 (WcaE) [BBV87563.1]; STW0522ENT62_01090 [BBV84663.1]; STW0522ENT62_17670 (MdoH) [BBV86321.1]; STW0522ENT62_01050 [BBV84659.1]; STW0522ENT62_29900 (Cps2F) [BBV87544.1]
GT4 (4): STW0522ENT62_01110 [BBV84665.1]; STW0522ENT62_30040 (WcaI) [BBV87558.1]; STW0522ENT62_29980 (WcaL) [BBV87552.1]; STW0522ENT62_01120 [BBV84666.1]
GT5 (1): STW0522ENT62_44760 (GlgA) [BBV89030.1]
GT9 (3): STW0522ENT62_01130 [BBV84667.1]; STW0522ENT62_01140 [BBV84668.1]; STW0522ENT62_01150 [BBV84669.1]
GT19 (1): STW0522ENT62_09390 (LpxB) [BBV85493.1]
GT20 (1): STW0522ENT62_28380 (OtsA) [BBV87392.1]
GT26 (1): STW0522ENT62_46170 (WecG) [BBV89171.1]
GT28 (1): STW0522ENT62_08360 (MurG) [BBV85390.1]
GT30 (1): STW0522ENT62_01060 [BBV84660.1]
GT35 (2): STW0522ENT62_44690 [BBV89023.1]; STW0522ENT62_44750 [BBV89029.1]
GT51 (4): STW0522ENT62_42500 (MtgA) [BBV88804.1]; STW0522ENT62_34130 [BBV87967.1]; STW0522ENT62_09030 [BBV85457.1]; STW0522ENT62_44490 [BBV89003.1]
GT56 (1): STW0522ENT62_46190 (WecF) [BBV89173.1]
GT83 (1): STW0522ENT62_44900 (ArnT) [BBV89044.1]
GT119 (2): STW0522ENT62_08350 (FtsW) [BBV85389.1]; STW0522ENT62_13290 [BBV85883.1]
GT120 (1): STW0522ENT62_46180 (WzyE) [BBV89172.1]
GT122 (1): STW0522ENT62_29880 [BBV87542.1]
GTnc (1): STW0522ENT62_30110 [BBV87565.1]
CE4 (1): STW0522ENT62_17090 [BBV86263.1]
CE4+GH153 (1): STW0522ENT62_39580 (PgaB) [BBV88512.1]
CE8 (1): STW0522ENT62_14480 [BBV86002.1]
CE9 (1): STW0522ENT62_13520 [BBV85906.1]
CE11 (1): STW0522ENT62_08420 (LpxC) [BBV85396.1]
CEnc (1): STW0522ENT62_19610 (ChbG) [BBV86515.1]
AA10+CBM73 (1): STW0522ENT62_05980 [BBV85152.1]
CBM34+GH13 (1): STW0522ENT62_10470 [BBV85601.1]
CBM48+GH13 (4): STW0522ENT62_23980 [BBV86952.1]; STW0522ENT62_44780 (GlgX) [BBV89032.1]; STW0522ENT62_24000 [BBV86954.1]; STW0522ENT62_44790 (GlgB) [BBV89033.1]
CBM50 (5): STW0522ENT62_37760 [BBV88330.1]; STW0522ENT62_36800 [BBV88234.1]; STW0522ENT62_32890 [BBV87843.1]; STW0522ENT62_27900 [BBV87344.1]; STW0522ENT62_39890 [BBV88543.1]